EMBL GEMs Psychroflexus tropicus DSM 15496: Murein Biosynthesis
Organism: Psychroflexus tropicus DSM 15496
9 reactions and 3 genes.
The model file names no subsystems; reactions are grouped by the subsystem or pathway that their identifiers have in BiGG, VMH, KEGG or MetaCyc, so a group may be only a fragment of its pathway.

- H2O + Two linked disacharide pentapeptide and tripeptide murein units (uncrosslinked, middle of chain) => D-Alanine + Two linked disacharide tetrapeptide and tripeptide murein units (uncrosslinked, middle of chain) in the periplasm. Murein D,D-carboxypeptidase (murein5p3p) (periplasm) (EC 3.4.16.4), no gene assigned.
- 2 Undecaprenyl-diphospho-N-acetylmuramoyl-(N-acetylglucosamine)-L-ala-D-glu-meso-2,6-diaminopimeloyl-D-ala-D-ala [cytosol] => 2 H+ [cytosol] + 2 Undecaprenyl diphosphate [cytosol] + Two linked disacharide pentapeptide murein units (uncrosslinked, middle of chain) [periplasm]. Murein polymerizing transglycosylase, encoded by WP_019037276.1 or WP_019039049.1.
- Two linked disacharide pentapeptide murein units (uncrosslinked, middle of chain) => D-Alanine + Two disacharide linked murein units, pentapeptide crosslinked tetrapeptide (A2pm->D-ala) (middle of chain) in the periplasm. Murein crosslinking transpeptidase 1A:(A2pm->D-ala) (periplasm), encoded by WP_019037276.1 or WP_019037436.1.
- H2O + Two disacharide linked murein units, pentapeptide crosslinked tetrapeptide (A2pm->D-ala) (middle of chain) => D-Alanine + Two disacharide linked murein units, tetrapeptide corsslinked tetrapeptide (A2pm->D-ala) (middle of chain) in the periplasm. Murein D,D-carboxypeptidase (murein5px4p) (periplasm) (EC 3.4.16.4), no gene assigned.
- Two linked disacharide pentapeptide murein units (uncrosslinked, middle of chain) => D-Alanyl-D-alanine + Two disacharide linked murein units, pentapeptide corsslinked tripeptide (A2pm->A2pm) (middle of chain) in the periplasm. Murein crosslinking transpeptidase 1B:(A2pm->A2pm) (periplasm), encoded by WP_019037276.1 or WP_019037436.1.
- H2O + Two disacharide linked murein units, pentapeptide corsslinked tripeptide (A2pm->A2pm) (middle of chain) => D-Alanyl-D-alanine + Two disacharide linked murein units, tripeptide crosslinked tripeptide (A2pm->A2pm) (middle of chain) in the periplasm. Murein L,D-carboxypeptidase (murein5px3p) (periplasm) (EC 3.4.17.13), no gene assigned.
- Undecaprenyl-diphospho-N-acetylmuramoyl-(N-acetylglucosamine)-L-ala-D-glu-meso-2,6-diaminopimeloyl-D-ala-D-ala [cytosol] + Two linked disacharide pentapeptide murein units (uncrosslinked, middle of chain) [periplasm] => H+ [cytosol] + Undecaprenyl diphosphate [cytosol] + Three linked disacharide pentapeptide murein units (uncrosslinked, middle of chain) [periplasm]. Murein polymerizing transglycosylase 2 (three linked units), encoded by WP_019037276.1.
- Three linked disacharide pentapeptide murein units (uncrosslinked, middle of chain) => 2 D-Alanine + Three disacharide linked murein units (pentapeptide crosslinked tetrapeptide (A2pm->D-ala) tetrapeptide corsslinked tetrapeptide (A2pm->D-ala)) (middle of chain) in the periplasm. Murein crosslinking transpeptidase 1A:(A2pm->D-ala) (periplasm), encoded by WP_019037276.1 or WP_019037436.1.
- H2O + Three disacharide linked murein units (pentapeptide crosslinked tetrapeptide (A2pm->D-ala) tetrapeptide corsslinked tetrapeptide (A2pm->D-ala)) (middle of chain) => D-Alanine + Three disacharide linked murein units (tetrapeptide crosslinked tetrapeptide (A2pm->D-ala) & tetrapeptide corsslinked tetrapeptide (A2pm->D-ala)) (middle of chain) in the periplasm. Murein D,D-carboxypeptidase (murein5px4px4p) (periplasm) (EC 3.4.16.4), no gene assigned.